Pathway: Valine, leucine and isoleucine degradation - Anaerolinea thermophila
KEGG pathway atm00280
Organism: Anaerolinea thermophila (Prokaryotes > Bacteria > Chloroflexota > Anaerolinea)
Genes are placed on KEGG's reference pathway by orthology. The organism may not use every step.
Class: Metabolism > Amino acid metabolism

## Propanoyl-CoA metabolism, propanoyl-CoA => succinyl-CoA (module M00741, partly present)
1) Propanoyl-CoA => (S)-Methylmalonyl-CoA. Reaction R01859. No gene is listed for this step.
2) (S)-Methylmalonyl-CoA <=> (R)-Methylmalonyl-CoA. (R)-Methylmalonyl-CoA <=> (S)-Methylmalonyl-CoA (R02765, EC 5.1.99.1). Catalysed by methylmalonyl-CoA/ethylmalonyl-CoA epimerase: ANT_02700.
3) (R)-Methylmalonyl-CoA <=> Succinyl-CoA (R00833, EC 5.4.99.2). Catalysed by methylmalonyl-CoA mutase, N-terminal domain: ANT_02690; methylmalonyl-CoA mutase, C-terminal domain: ANT_12670.

## Further reactions
L-Leucine <=> 4-Methyl-2-oxopentanoate. L-Leucine + 2-Oxoglutarate <=> 4-Methyl-2-oxopentanoate + L-Glutamate (R01090, EC 2.6.1.42). Catalysed by branched-chain amino acid aminotransferase: ANT_14540, ilvE (ANT_03350).
Enzyme N6-(dihydrolipoyl)lysine => Enzyme N6-(lipoyl)lysine. Enzyme N6-(dihydrolipoyl)lysine + NAD+ <=> Enzyme N6-(lipoyl)lysine + NADH + H+ (R07618, EC 1.8.1.4). Catalysed by dihydrolipoyl dehydrogenase: lpd (ANT_00050).
Acetyl-CoA <=> Acetoacetyl-CoA. 2 Acetyl-CoA <=> CoA + Acetoacetyl-CoA (R00238, EC 2.3.1.9). Catalysed by acetyl-CoA C-acetyltransferase: ANT_17310, ANT_28800.
Acetyl-CoA + Acetoacetyl-CoA => (S)-3-Hydroxy-3-methylglutaryl-CoA. (S)-3-Hydroxy-3-methylglutaryl-CoA + CoA <=> Acetyl-CoA + H2O + Acetoacetyl-CoA (R01978, EC 2.3.3.10). Catalysed by hydroxymethylglutaryl-CoA synthase: ANT_28810.
L-Valine <=> 3-Methyl-2-oxobutanoic acid. L-Valine + 2-Oxoglutarate <=> 3-Methyl-2-oxobutanoic acid + L-Glutamate (R01214, EC 2.6.1.42). Catalysed by branched-chain amino acid aminotransferase: ANT_14540, ilvE.
L-Isoleucine <=> (S)-3-Methyl-2-oxopentanoic acid. L-Isoleucine + 2-Oxoglutarate <=> (S)-3-Methyl-2-oxopentanoic acid + L-Glutamate (R02199, EC 2.6.1.42). Catalysed by branched-chain amino acid aminotransferase: ANT_14540, ilvE.
